Path2Models BMID000000140919: Amino sugar and nucleotide sugar metabolism
Organism: Xenopus laevis
33 reactions and 48 genes.
The model assigns no subsystems; reactions are grouped by the KEGG pathway of their KEGG reaction, so a group may be only a fragment of its pathway. Arrows are two-way because the pipeline did not curate directions.

reaction | equation | compartment | EC | gene rule | PMID
MNXR24865_i: UDP-glucose:NAD+ 6-oxidoreductase | H2O + UDP-D-glucose(2-) + 2 NAD(+) ⇌ 3 H(+) + 2 NADH(2-) + UDP-alpha-D-glucuronate(3-) | intracellular | 1.1.1.22 | ugdh.L or ugdh.S | -
MNXR14528_i: NADH:ferricytochrome-b5 oxidoreductase | 2 ferrocytochrome b5 + NAD(+) ⇌ NADH(2-) + 2 ferricytochrome b5 | intracellular | 1.6.2.2 | cyb5r3.L or cyb5r2.S | -
MNXR14739_i: CMP-N-acetylneuraminate,ferrocytochrome-b5:oxygen oxidoreductase (N-acetyl-hydroxylating) | 2 H(+) + 2 ferrocytochrome b5 + CMP-N-acetyl-beta-neuraminate + dioxygen ⇌ 2 ferricytochrome b5 + H2O + CMP-N-glycoloyl-beta-neuraminate(2-) | intracellular | 1.14.18.2 | cmah.L | -
MNXR14895_i: N-acetylneuraminate,ferrocytochrome-b5:oxygen oxidoreductase (N-acetyl-hydroxylating) | 2 H(+) + 2 ferrocytochrome b5 + N-acetylneuraminate + dioxygen ⇌ 2 ferricytochrome b5 + H2O + N-glycoloylneuraminate | intracellular | 1.14.18.2 | cmah.L | -
MNXR2783_i: GDP-mannose 4,6-hydro-lyase (GDP-4-dehydro-6-deoxy-D-mannose-forming) | H2O + GDP-4-dehydro-6-deoxy-alpha-D-mannose(2-) ⇌ GDP-alpha-D-mannose | intracellular | 4.2.1.47 | gmds.L or gmds.S | -
MNXR3412_i: GTP:alpha-D-mannose-1-phosphate guanylyltransferase | H(+) + GTP + alpha-D-mannose 1-phosphate(2-) ⇌ diphosphate(3-) + GDP-alpha-D-mannose | intracellular | 2.7.7.13 | gmppb.S or gmppa.S or gmppb.L or gmppa.L | -
MNXR55693_i: GDP:D-mannose-1-phosphate guanylyltransferase | H(+) + GDP-alpha-D-mannose + phosphate ⇌ H(+) + GDP(2-) + alpha-D-mannose 1-phosphate(2-) | intracellular | 2.7.7.22 | gmppb.S or gmppa.S or gmppb.L or gmppa.L | -
MNXR4351_i: D-mannose 6-phosphate 1,6-phosphomutase | alpha-D-mannose 1-phosphate(2-) ⇌ D-mannopyranose 6-phosphate(2-) | intracellular | 5.4.2.8 | pmm1.S or pmm2.L or pmm1.L | -
MNXR2949_i: ATP:D-mannose 6-phosphotransferase | H(+) + D-mannopyranose 6-phosphate(2-) + ADP ⇌ D-mannopyranose + ATP | intracellular | 2.7.1.1, 2.7.1.7 | hk3.L or hk1.L | -
MNXR15097_i: Protein-N(pai)-phosphohistidine:sugar N(pai)-phosphotransferase | 2 H(+) + D-mannopyranose 6-phosphate(2-) + Protein histidine ⇌ D-mannopyranose + Protein N(pi)-phospho-L-histidine | intracellular | 2.7.1.69 | hk3.L or hk1.L | -
MNXR37123_i: UTP:alpha-D-glucose-1-phosphate uridylyltransferase | H(+) + diphosphate(3-) + UDP-D-glucose(2-) ⇌ H(+) + UTP (3-) + alpha-D-glucose 1-phosphate(2-) | intracellular | 2.7.7.9 | ugp2.S or ugp2.L | -
MNXR34277_i: alpha-D-Glucose 1-phosphate 1,6-phosphomutase | alpha-D-glucose 6-phosphate(2-) ⇌ alpha-D-glucose 1-phosphate(2-) | intracellular | 5.4.2.10, 5.4.2.2, 5.4.2.5, 5.4.2.6, 5.4.2.8 | pgm1.L or pgm2l1.L | -
MNXR5200_i: UTP:N-acetyl-alpha-D-glucosamine-1-phosphate uridylyltransferase | H(+) + diphosphate(3-) + UDP-N-acetyl-alpha-D-glucosamine(2-) ⇌ H(+) + UTP (3-) + N-acetyl-alpha-D-glucosamine 1-phosphate(2-) | intracellular | 2.7.7.23 | uap1.L or uap1.S | -
MNXR377_i: N-Acetyl-D-glucosamine 1-phosphate 1,6-phosphomutase | N-acetyl-D-glucosamine 6-phosphate ⇌ N-acetyl-alpha-D-glucosamine 1-phosphate(2-) | intracellular | 5.4.2.3 | pgm3.L | -
MNXR2257_i: ATP:6-deoxy-L-galactose 1-phosphotransferase | H(+) + beta-L-fucose 1-phosphate(2-) + ADP ⇌ ATP + L-fucose | intracellular | 2.7.1.52 | fcsk.L | -
MNXR55998_i: UDP-glucose 4-epimerase | UDP-D-glucose(2-) ⇌ UDP-alpha-D-galactose | intracellular | 5.1.3.2 | gale.L or gale.S | -
MNXR32659_i: ATP:D-galactose 1-phosphotransferase | H(+) + alpha-D-galactose 1-phosphate(2-) + ADP ⇌ ATP + D-galactopyranose | intracellular | 2.7.1.6 | galk2.L or galk1.L | -
MNXR376_i: D-Mannitol:NAD+ 2-oxidoreductase | H(+) + N-acetyl-D-glucosamine 6-phosphate + ADP ⇌ N-acetyl-D-glucosamine + ATP | intracellular | 2.7.1.59 | nagk.L | -
MNXR54950_i: D-Mannitol:NAD+ 2-oxidoreductase | N-acetyl-alpha-D-mannosamine ⇌ N-acetyl-D-glucosamine | intracellular | 5.-.-.-, 5.1.3.8 | renbp.L | -
MNXR35573_i: D-Mannitol:NAD+ 2-oxidoreductase | H2O + chitin ⇌ N-acetyl-D-glucosamine + chitin | intracellular | 3.2.1.14 | chit1.S | -
MNXR35709_i: [1,4-(N-Acetyl-beta-D-glucosaminyl)]n glycanohydrolase | H2O + chitin ⇌ N-acetyl-D-glucosaminide + chitin | intracellular | 3.2.1.14 | chit1.S | -
MNXR54955_i: phosphoenolpyruvate:N-acetyl-D-mannosamine-6-phosphate C-(1-carboxyvinyl)transferase (phosphate-hydrolysing, 2-carboxy-2-oxoethyl-forming) | N-acetyl-D-mannosamine-6-phosphate + H2O + phosphoenolpyruvate ⇌ N-acetylneuraminate-9-phosphate + phosphate | intracellular | 2.5.1.56, 2.5.1.57 | nans.S or nans.L | -
MNXR54956_i: N-Acetylneuraminate 9-phosphate phosphohydrolase | H2O + N-acetylneuraminate-9-phosphate ⇌ N-acetylneuraminate + phosphate | intracellular | 3.1.3.29 | nanp.L | -
MNXR59284_i: phosphoenolpyruvate:N-acetyl-D-mannosamine C-(1-carboxyvinyl)transferase (phosphate-hydrolysing, 2-carboxy-2-oxoethyl-forming) | H2O + N-acetyl-alpha-D-mannosamine + phosphoenolpyruvate ⇌ N-acetylneuraminate + phosphate | intracellular | 2.5.1.56, 4.1.3.19 | nans.S or nans.L | -
MNXR54958_i: D-Mannitol:NAD+ 2-oxidoreductase | pyruvate + N-acetyl-alpha-D-mannosamine ⇌ N-acetylneuraminate | intracellular | 4.1.3.3 | npl.S or npl.L | -
MNXR375_i: acetyl-CoA:D-glucosamine-6-phosphate N-acetyltransferase | H(+) + CoA + N-acetyl-D-glucosamine 6-phosphate ⇌ acetyl-CoA(4-) + 2-ammonio-2-deoxy-D-glucopyranose 6-phosphate(1-) | intracellular | 2.3.1.4 | gnpnat1.L | -
MNXR37162_i: L-glutamine:D-fructose-6-phosphate isomerase (deaminating) | L-glutamine zwitterion + beta-D-fructofuranose 6-phosphate(2-) ⇌ 2-ammonio-2-deoxy-D-glucopyranose 6-phosphate(1-) + L-glutamate | intracellular | 2.6.1.16 | gfpt2.L or gfpt1.S or gnpda2.L or gnpda1.S | -
MNXR37125_i: D-glucosamine-6-phosphate aminohydrolase (ketol isomerizing) | H2O + 2-ammonio-2-deoxy-D-glucopyranose 6-phosphate(1-) ⇌ NH4(+) + beta-D-fructofuranose 6-phosphate(2-) | intracellular | 3.5.99.6 | gnpda2.L or gnpda1.S or gfpt2.L or gfpt1.S | -
MNXR35757_i: alpha-D-Glucose 6-phosphate ketol-isomerase | beta-D-fructofuranose 6-phosphate(2-) ⇌ alpha-D-glucose 6-phosphate(2-) | intracellular | 5.3.1.9 | gpi.S | -
MNXR14890_i: ATP:alpha-D-glucose 6-phosphotransferase | H(+) + alpha-D-glucose 6-phosphate(2-) + ADP ⇌ ATP + alpha-D-glucose | intracellular | 2.7.1.1, 2.7.1.2 | gck.L or hk3.L or hk1.L or g6pc1.2.S or g6pc1.L or g6pc1.3.L or g6pc1.2.L or g6pc1.S | -
MNXR14977_i: Polyphosphate:D-glucose 6-phosphotransferase | an oligophosphate + alpha-D-glucose ⇌ an oligophosphate + alpha-D-glucose 6-phosphate(2-) | intracellular | 2.7.1.63 | hk3.L or gck.L or g6pc1.2.S or g6pc1.L or hk1.L or g6pc1.3.L or g6pc1.2.L or g6pc1.S | -
MNXR35952_i: ATP:D-fructose 6-phosphotransferase | H(+) + ADP + beta-D-fructofuranose 6-phosphate(2-) ⇌ beta-D-fructofuranose + ATP | intracellular | 2.7.1.1, 2.7.1.4 | hk3.L or hk1.L | -
MNXR2948_i: ATP:D-glucosamine 6-phosphotransferase | H(+) + 2-ammonio-2-deoxy-D-glucopyranose 6-phosphate(1-) + ADP ⇌ ATP + 2-ammonio-2-deoxy-D-glucopyranose | intracellular | 2.7.1.1, 2.7.1.59, 2.7.1.8 | hk3.L or hk1.L | -

Genes: gpi.S, pgm1.L, pgm2l1.L, gck.L, hk3.L, hk1.L, g6pc1.2.S, g6pc1.L, g6pc1.3.L, g6pc1.2.L, g6pc1.S, ugp2.S, ugp2.L, ugdh.L, ugdh.S, pmm1.S, pmm2.L, pmm1.L, gmds.L, gmds.S, gmppb.S, gmppa.S, gmppb.L, gmppa.L, fcsk.L, gale.L, gale.S, galk2.L, galk1.L, gfpt2.L, gfpt1.S, gnpda2.L, gnpda1.S, nagk.L, pgm3.L, uap1.L, uap1.S, nans.S, nans.L, nanp.L, gnpnat1.L, cmah.L, cyb5r3.L, cyb5r2.S, renbp.L, chit1.S, npl.S, npl.L